Pathway: AGE-RAGE signaling pathway in diabetic complications - Eptesicus fuscus (big brown bat)
KEGG pathway efus04933
Organism: Eptesicus fuscus (big brown bat) (Eukaryotes > Animals > Mammals > Chiroptera)
The steps and any description are KEGG's general ones. This genome's genes are matched to them by orthology.
Class: Human Diseases > Endocrine and metabolic disease

## Interactions and regulation (reference wiring, genes placed by orthology)
* AGT activates AGTR1.
* AGTR1 indirectly activates TGFB2/TGFB3 and TGFB1.
* TGFB1 activates TGFBR2.
* TGFB2/TGFB3 activates TGFBR2.
* TGFBR1 phosphorylates SMAD3.
* SMAD3 activates SMAD4.
* Calcium cation activates PRKCA group (PRKCA, PRKCB, PRKCD, PRKCZ, 103305423 [PRKCE]).
* PRKCA group indirectly activates MAPK1/MAPK3, MAPK14 group (MAPK14, MAPK13, MAPK12, MAPK11) and MAPK10/MAPK8/MAPK9 by phosphorylation.
* PRKCA group indirectly activates NOX1/CYBB/NOX4.
* MAPK14 group indirectly activates JUN and RELA/NFKB1.
* MAPK14 group indirectly activates SMAD3 by phosphorylation.
* JUN induces expression of TGFB1, AGER, VEGFA group (VEGFA, VEGFB, VEGFC, VEGFD), 103291683 [CCL2], SERPINE1, SELE, VCAM1, ICAM1, MMP2, IL1A/IL1B, IL6, CXCL8/129150475 [IL8], TNF, F3, EDN1 and THBD.
* RELA/NFKB1 induces expression of AGER, VEGFA group, 103291683 [CCL2], SERPINE1, SELE, VCAM1, ICAM1, MMP2, IL1A/IL1B, IL6, CXCL8/129150475 [IL8], TNF, F3, EDN1 and THBD.
* MAPK1/MAPK3 indirectly activates JUN and RELA/NFKB1.
* MAPK1/MAPK3 indirectly activates SMAD3 by phosphorylation.
* MAPK10/MAPK8/MAPK9 indirectly activates JUN and RELA/NFKB1.
* [Protein]-N(epsilon)-(carboxymethyl)lysine/[Protein]-N(epsilon)-(carboxyethyl)lysine/[Protein]-pyrraline activates AGER.
* AGER activates NOX1/CYBB/NOX4 and DIAPH1.
* AGER indirectly activates PLCD4 group (PLCD4, PLCD3, PLCD1, PLCB1, PLCB4, PLCB2, PLCB3, PLCG1, PLCG2, PLCE1) and PIK3CA group (PIK3CA, PIK3CD, PIK3CB, PIK3R3, PIK3R2, PIK3R1).
* AGER activates JAK2 by phosphorylation.
* PLCD4 group activates Diacylglycerol and D-myo-Inositol 1,4,5-trisphosphate.
* Diacylglycerol activates PRKCA group.
* DIAPH1 indirectly activates RAC1 group (RAC1, CDC42, 103286714 [CDC42], 103289160 [CDC42]).
* RAC1 group indirectly activates MAPK10/MAPK8/MAPK9 and MAPK14 group.
* PIK3CA group indirectly activates AKT2/AKT3/AKT1 and CASP3.
* AKT2/AKT3/AKT1 indirectly activates RELA/NFKB1.
* JAK2 activates STAT3, STAT1/STAT3 and STAT5B/103293234 [STAT5A] by phosphorylation.
* STAT3 induces expression of PIM1 and NFATC1.
* PIM1 indirectly activates NFATC1.
* STAT5B/103293234 [STAT5A] induces expression of CCND1.
* STAT1/STAT3 induces expression of COL1A2/COL1A1.
* HRAS/KRAS/NRAS indirectly activates MAPK1/MAPK3 and MAPK14 group.
* N-Acylsphingosine indirectly activates MAPK10/MAPK8/MAPK9 and MAPK14 group.
* MAPK14 group indirectly activates FOXO1 and BAX.
* MAPK14 group indirectly inhibits BCL2.
* BAX indirectly activates CASP3.
* BCL2 indirectly activates CASP3.
* MAPK10/MAPK8/MAPK9 indirectly activates FOXO1 and BAX.
* MAPK10/MAPK8/MAPK9 indirectly inhibits BCL2.
* NOS3 indirectly activates MAPK14 group and MAPK10/MAPK8/MAPK9.
* AGER indirectly activates PRKCB.
* PRKCB indirectly activates MAPK10/MAPK8/MAPK9.
* MAPK10/MAPK8/MAPK9 indirectly activates EGR1.

## Genes
* PIK3CA (103286747): phosphatidylinositol 4,5-bisphosphate 3-kinase catalytic subunit alpha isoform [K00922; EC 2.7.1.153]
* PIK3CD (103295411): phosphatidylinositol 4,5-bisphosphate 3-kinase catalytic subunit delta isoform isoform X1 [K00922; EC 2.7.1.153]
* PIK3CB (103296140): phosphatidylinositol 4,5-bisphosphate 3-kinase catalytic subunit beta isoform isoform X1 [K00922; EC 2.7.1.153]
* PLCG1 (103303954): 1-phosphatidylinositol 4,5-bisphosphate phosphodiesterase gamma-1 [K01116; EC 3.1.4.11]
* MMP2 (103295886): 72 kDa type IV collagenase [K01398; EC 3.4.24.24]
* CDK4 (103292479): cyclin-dependent kinase 4 isoform X2 [K02089; EC 2.7.11.22]
* BAX (103297647): apoptosis regulator BAX isoform X1 [K02159]
* BCL2 (103303728): apoptosis regulator Bcl-2 isoform X3 [K02161]
* CASP3 (103295435): caspase-3 isoform X1 [K02187; EC 3.4.22.56]
* NFKB1 (103299786): nuclear factor NF-kappa-B p105 subunit [K02580]
* PIK3R3 (103294784): phosphatidylinositol 3-kinase regulatory subunit gamma [K02649]
* PIK3R2 (103299551): phosphatidylinositol 3-kinase regulatory subunit beta [K02649]
* PIK3R1 (103305161): phosphatidylinositol 3-kinase regulatory subunit alpha isoform X1 [K02649]
* PRKCA (103293119): protein kinase C alpha type isoform X1 [K02677; EC 2.7.11.13]
* HRAS (103302548): GTPase HRas isoform X1 [K02833]
* TNF (103300478): tumor necrosis factor isoform X1 [K03156]
* F3 (103290143): tissue factor [K03901]
* THBD (103285716): thrombomodulin [K03907]
* SERPINE1 (103286004): plasminogen activator inhibitor 1 [K03982]
* AGTR1 (103302014): type-1 angiotensin II receptor [K04166]
* MAPK1 (103287001): mitogen-activated protein kinase 1 isoform X1 [K04371; EC 2.7.11.24]
* MAPK3 (103296283): mitogen-activated protein kinase 3 [K04371; EC 2.7.11.24]
* IL1A (103303238): interleukin-1 alpha [K04383]
* TGFBR2 (103297168): TGF-beta receptor type-2 [K04388; EC 2.7.11.30]
* RAC1 (103299146): ras-related C3 botulinum toxin substrate 1 isoform X1 [K04392]
* 103286714: cell division control protein 42 homolog [K04393]
* 103289160: LOW QUALITY PROTEIN: cell division control protein 42 homolog [K04393]
* CDC42 (103291971): cell division control protein 42 homolog isoform X1 [K04393]
* MAPK10 (103287875): mitogen-activated protein kinase 10 isoform X1 [K04440; EC 2.7.11.24]
* MAPK8 (103292821): mitogen-activated protein kinase 8 isoform X1 [K04440; EC 2.7.11.24]
* MAPK9 (103301660): mitogen-activated protein kinase 9 isoform X2 [K04440; EC 2.7.11.24]
* MAPK14 (103295508): mitogen-activated protein kinase 14 isoform X3 [K04441; EC 2.7.11.24]
* MAPK13 (103295577): mitogen-activated protein kinase 13 [K04441; EC 2.7.11.24]
* MAPK12 (103298650): mitogen-activated protein kinase 12 [K04441; EC 2.7.11.24]
* MAPK11 (103298707): mitogen-activated protein kinase 11 isoform X1 [K04441; EC 2.7.11.24]
* NFATC1 (103304832): nuclear factor of activated T-cells, cytoplasmic 1 isoform X1 [K04446]
* JAK2 (103289149): tyrosine-protein kinase JAK2 isoform X2 [K04447; EC 2.7.10.2]
* JUN (103284067): transcription factor Jun [K04448]
* AKT2 (103284312): RAC-beta serine/threonine-protein kinase isoform X2 [K04456; EC 2.7.11.1]
* AKT3 (103293483): RAC-gamma serine/threonine-protein kinase [K04456; EC 2.7.11.1]
* AKT1 (103301793): RAC-alpha serine/threonine-protein kinase isoform X1 [K04456; EC 2.7.11.1]
* SMAD4 (103292171): mothers against decapentaplegic homolog 4 isoform X1 [K04501]
* CCND1 (103290903): G1/S-specific cyclin-D1 [K04503]
* IL1B (103303246): interleukin-1 beta [K04519]
* TGFBR1 (103286395): TGF-beta receptor type-1 isoform X1 [K04674; EC 2.7.11.30]
* STAT3 (103293093): signal transducer and activator of transcription 3 isoform X1 [K04692]
* PIM1 (103295567): serine/threonine-protein kinase pim-1 [K04702; EC 2.7.11.1]
* RELA (103291087): transcription factor p65 isoform X1 [K04735]
* IL6 (103292051): interleukin-6 [K05405]
* VEGFA (103296626): vascular endothelial growth factor A [K05448]
* VEGFC (103295457): vascular endothelial growth factor C [K05449]
* VEGFD (103298181): vascular endothelial growth factor D [K05449]
* FN1 (103289335): fibronectin isoform X1 [K05717]
* DIAPH1 (103289680): protein diaphanous homolog 1 isoform X1 [K05740]
* PLCD4 (103289404): 1-phosphatidylinositol 4,5-bisphosphate phosphodiesterase delta-4 [K05857; EC 3.1.4.11]
* PLCD3 (103293215): 1-phosphatidylinositol 4,5-bisphosphate phosphodiesterase delta-3 isoform X1 [K05857; EC 3.1.4.11]
* PLCD1 (103300348): 1-phosphatidylinositol 4,5-bisphosphate phosphodiesterase delta-1 [K05857; EC 3.1.4.11]
* PLCB1 (103285666): 1-phosphatidylinositol 4,5-bisphosphate phosphodiesterase beta-1 [K05858; EC 3.1.4.11]
* PLCB4 (103285667): 1-phosphatidylinositol 4,5-bisphosphate phosphodiesterase beta-4 [K05858; EC 3.1.4.11]
* PLCB2 (103287505): LOW QUALITY PROTEIN: 1-phosphatidylinositol 4,5-bisphosphate phosphodiesterase beta-2 [K05858; EC 3.1.4.11]
* PLCB3 (103302044): 1-phosphatidylinositol 4,5-bisphosphate phosphodiesterase beta-3 [K05858; EC 3.1.4.11]
* PLCG2 (103284403): 1-phosphatidylinositol 4,5-bisphosphate phosphodiesterase gamma-2 [K05859; EC 3.1.4.11]
* PLCE1 (103288414): 1-phosphatidylinositol 4,5-bisphosphate phosphodiesterase epsilon-1 [K05860; EC 3.1.4.11]
* PRKCD (103290422): protein kinase C delta type [K06068; EC 2.7.11.13]
* COL1A2 (103292730): collagen alpha-2(I) chain [K06236]
* COL1A1 (103297064): collagen alpha-1(I) chain [K06236]
* COL4A1 (103288231): collagen alpha-1(IV) chain [K06237]
* COL4A2 (103288305): collagen alpha-2(IV) chain [K06237]
* COL4A3 (103289387): collagen alpha-3(IV) chain [K06237]
* COL4A4 (103289388): collagen alpha-4(IV) chain [K06237]
* COL4A5 (103299486): collagen alpha-5(IV) chain isoform X1 [K06237]
* COL4A6 (103299489): collagen alpha-6(IV) chain [K06237]
* ICAM1 (103301176): intercellular adhesion molecule 1 [K06490]
* SELE (103296576): E-selectin isoform X1 [K06494]
* VCAM1 (103291127): vascular cell adhesion protein 1 isoform X2 [K06527]
* CDKN1B (103285100): cyclin-dependent kinase inhibitor 1B isoform X1 [K06624]
* FOXO1 (103295646): forkhead box protein O1 [K07201]
* KRAS (103285154): GTPase KRas isoform X1 [K07827]
* NRAS (103291212): GTPase NRas [K07828]
* NOX1 (103299699): NADPH oxidase 1 isoform X3 [K08008]
* EGR1 (103286293): early growth response protein 1 [K09203]
* AGT (103293490): angiotensinogen [K09821]
* 129150475: interleukin-8-like [K10030]
* CXCL8 (129150773): interleukin-8 [K10030]
* STAT1 (103290572): signal transducer and activator of transcription 1-alpha/beta isoform X1 [K11220]
* 103293234: signal transducer and activator of transcription 5A isoform X1 [K11223]
* STAT5B (103293235): signal transducer and activator of transcription 5B isoform X1 [K11224]
* NOS3 (103301781): nitric oxide synthase, endothelial isoform X1 [K13242; EC 1.14.13.39]
* TGFB1 (103284692): transforming growth factor beta-1 proprotein [K13375]
* TGFB2 (103293466): transforming growth factor beta-2 proprotein [K13376]
* TGFB3 (103283554): transforming growth factor beta-3 proprotein [K13377]
* 103291683: C-C motif chemokine 2 [K14624]
* EDN1 (103290176): endothelin-1 [K16366]
* VEGFB (103302042): vascular endothelial growth factor B isoform X2 [K16858]
* 103305423: protein kinase C epsilon type isoform X1 [K18050; EC 2.7.11.13]
* PRKCZ (103295368): protein kinase C zeta type isoform X1 [K18952; EC 2.7.11.13]
* PRKCB (103296210): protein kinase C beta type isoform X1 [K19662; EC 2.7.11.13]
* COL3A1 (103290580): collagen type III alpha [K19720]
* AGER (103300446): receptor for advanced glycosylation end products [K19722]
* CYBB (103302501): cytochrome b-245 heavy chain [K21421; EC 1.-.-.-]
* NOX4 (103296989): NADPH oxidase 4 [K21423; EC 1.6.3.-]
* SMAD3 (103283787): mothers against decapentaplegic homolog 3 [K23605]
